RNA processing > mRNA silencing > miRNA pathway > miRNA uridylation and cytidylation > uridylyltransferase (URT1)
Solanum lycopersicum, MapMan bin assignment (PLAZA 5.0)

Identifier: 16.9.2.9.2
Parent bin: RNA processing > mRNA silencing > miRNA pathway > miRNA uridylation and cytidylation

Genes assigned to this bin (1):
- LOC101244121 (UTP:RNA uridylyltransferase 1-like)
